One subsystem of Path2Models BMID000000142265, a genome-scale metabolic model of Clostridium cf. saccharolyticum K10: 1 reaction and 1 gene.
The model assigns no subsystems; reactions are grouped by the KEGG pathway of their KEGG reaction, so a group may be only a fragment of its pathway. Arrows are two-way because the pipeline did not curate directions.

1. (S)-3-hydroxyacyl-CoA:NAD+ oxidoreductase, EC 1.1.1.157, 1.1.1.35
   H(+) + NADH(2-) + 3-oxoadipyl-CoA(5-) <-> 3-hydroxyadipyl-CoA + NAD(+)  (intracellular)
   Genes: CLS_36810

Subsystem: Caprolactam degradation